TRNA-queuosine biosynthesis in Candidatus Cardinium hertigii

Class: tRNA modification. Proteins placed by automatic annotation (unreviewed entries).

Member: tRNA-guanosine(34) preQ1 transglycosylase (EC 2.4.2.29). Genes: tgt (EDM02_05345, A0A3N2QB33)
  7-aminomethyl-7-carbaguanine + guanosine(34) in tRNA = 7-aminomethyl-7-carbaguanosine(34) in tRNA + guanine [RHEA:24104]
Member: S-adenosylmethionine:tRNA ribosyltransferase-isomerase (EC 2.4.99.17). Genes: queA (DK880_00482, A0A2Z3LH15), queA (EDM02_02205, A0A3N2QCA9)
  7-aminomethyl-7-carbaguanosine(34) in tRNA + S-adenosyl-L-methionine = epoxyqueuosine(34) in tRNA + adenine + L-methionine + 2 H(+) [RHEA:32155]
